L-citrulline biosynthesis in Pelvetia canaliculata
Subsystem of phaeogem Pelvetia canaliculata, a genome-scale metabolic model of Pelvetia canaliculata. It holds 8 reactions and 16 genes.

1. L-Arginine amidinohydrolase (ARGINASE-RXN)
   H2O + L-arginine <-> urea + L-ornithine  (cytosol)
   Genes: (P_canaliculata_contig4734_17281_1 and P_canaliculata_contig19851_9951_1) or (P_canaliculata_contig135_4497_1)

2. Carbamoyl-phosphate:L-ornithine carbamoyltransferase (ORNCARBAMTRANSFER-RXN)
   L-ornithine + carbamoyl phosphate <-> H+ + L-citrulline + phosphate  (cytosol)
   Genes: (P_canaliculata_contig413_16045_1) or (P_canaliculata_contig23257_11304_1)

3. Ornithine--oxo-glutarate aminotransferase (ORNITHINE-GLU-AMINOTRANSFERASE-RXN)
   L-ornithine + 2-oxoglutarate <-> L-glutamate + L-glutamate-5-semialdehyde  (cytosol)
   Genes: (P_canaliculata_contig34_14491_1 and P_canaliculata_contig938_23384_1) or (P_canaliculata_contig17_8529_1)

4. ATP:L-glutamate 5-phosphotransferase (GLUTKIN-RXN)
   L-glutamate + ATP -> γ-L-glutamyl 5-phosphate + ADP  (cytosol)
   Genes: (P_canaliculata_contig6_19227_1 and P_canaliculata_contig176_8909_1 and P_canaliculata_contig10291_428_1) or (P_canaliculata_contig12960_3832_1) or (P_canaliculata_contig6_19227_1) or (P_canaliculata_contig176_8909_1)

5. L-Glutamate-5-semialdehyde:NADP+ 5-oxidoreductase (phosphorylationg) (GLUTSEMIALDEHYDROG-RXN)
   γ-L-glutamyl 5-phosphate + NADPH + H+ -> L-glutamate-5-semialdehyde + phosphate + NADP+  (cytosol)
   Genes: P_canaliculata_contig6_19227_1 and P_canaliculata_contig176_8909_1 and P_canaliculata_contig10291_428_1

6. L-glutamate 5-semialdehyde dehydratase (spontaneous) (SPONTPRO-RXN)
   H+ + H2O + (S)-1-pyrroline-5-carboxylate <-> L-glutamate-5-semialdehyde  (cytosol)

7. glutaminase (GLUTAMIN-RXN)
   L-glutamine + H2O -> L-glutamate + ammonia + H+  (cytosol)
   Genes: (P_canaliculata_contig99302_24045_1) or (P_canaliculata_contig4336_16484_1) or (P_canaliculata_contig3023_13580_1)

8. RXN-14903
   an electron-transfer quinone + L-proline -> an electron-transfer quinol + H+ + (S)-1-pyrroline-5-carboxylate  (cytosol)
   Genes: P_canaliculata_contig37_15166_1

Genes: P_canaliculata_contig4734_17281_1, P_canaliculata_contig19851_9951_1, P_canaliculata_contig135_4497_1, P_canaliculata_contig99302_24045_1, P_canaliculata_contig4336_16484_1, P_canaliculata_contig3023_13580_1, P_canaliculata_contig6_19227_1, P_canaliculata_contig176_8909_1, P_canaliculata_contig10291_428_1, P_canaliculata_contig12960_3832_1, P_canaliculata_contig413_16045_1, P_canaliculata_contig23257_11304_1, P_canaliculata_contig34_14491_1, P_canaliculata_contig938_23384_1, P_canaliculata_contig17_8529_1, P_canaliculata_contig37_15166_1